Organism: Yersinia pestis. Proteins placed by automatic annotation (unreviewed entries).

Member: 3-oxoacyl-[acyl-carrier-protein] reductase (EC 1.1.1.100). Genes: fabG (YPO1599, A0A5P8YI04)
  a (3R)-hydroxyacyl-[ACP] + NADP(+) = a 3-oxoacyl-[ACP] + NADPH + H(+) [RHEA:17397]
Member: beta-ketoacyl-[acyl-carrier-protein] synthase I (EC 2.3.1.41). Genes: fabB (YP_2406, A0A0H2W5Q6), fabB (YPO2757, A0A2U2H0K6)
  a fatty acyl-[ACP] + malonyl-[ACP] + H(+) = a 3-oxoacyl-[ACP] + holo-[ACP] + CO2 [RHEA:22836]
  (3Z)-decenoyl-[ACP] + malonyl-[ACP] + H(+) = 3-oxo-(5Z)-dodecenoyl-[ACP] + holo-[ACP] + CO2 [RHEA:54940]
Member: beta-ketoacyl-[acyl-carrier-protein] synthase I (EC 2.3.1.41); beta-ketoacyl-[acyl-carrier-protein] synthase II (EC 2.3.1.179). Genes: fabF (YPO1601, A0A2S9PBT6)
  a fatty acyl-[ACP] + malonyl-[ACP] + H(+) = a 3-oxoacyl-[ACP] + holo-[ACP] + CO2 [RHEA:22836]
  (9Z)-hexadecenoyl-[ACP] + malonyl-[ACP] + H(+) = 3-oxo-(11Z)-octadecenoyl-[ACP] + holo-[ACP] + CO2 [RHEA:55040]
Member: [acyl-carrier-protein] S-malonyltransferase (EC 2.3.1.39). Genes: YPO1463 (Q0WGV7), fabD (YPO1598, A0A5P8YHC3)
  holo-[ACP] + malonyl-CoA = malonyl-[ACP] + CoA [RHEA:41792]
Other members. Genes: irp1 (YPO1910, Q9Z373), irp1 (YP_1653, A0A0H2W5D3), entF1 (YP_3423, A0A0H2W7W9), accB (YP_3887, A0A0H2W8T2), fabG10 (YP_2255, A0A2S9PBR5), accB (YPO3659, A0A3N4BAB5), fabD1 (YP_1355, A0AAP0VC46), fabD2 (YP_2256, A0AAP0VMN1), fabF4 (YP_2253, A0AAX2HYU1)

Pathway: fatty acid biosynthesis (lipid metabolism) in Yersinia pestis.
